Sphingolipid metabolism overview
Pan troglodytes pathway, WikiPathways WP4725
This pathway was inferred from Mus musculus pathway [WP4344_107206.gpml] with a 92.0% conversion rate.
Classified as: sphingomyelin metabolic pathway; sphingolipid biosynthetic pathway; sphingolipid metabolic pathway

This pathway is inspired by the Lipidmaps>Sphingolipids pathway [1].
Sphingolipids are a class of lipids, which act as signal transduction and cell recognition molecules.
This pathway provides an overview of the different tail lengths (on the right), which are used to convert sphinganine to DH-ceramide. All products are annotated with a lipid-class identifier.
The integrated pathway can be found here.

How the pathway is wired:
- (CoA(16:0), CoA(18:0), CoA(20:0), CoA(22:0), CoA(24:0), CoA(24:1), CoA(26:0), CoA(26:1)) + Sphinganine => DH-Ceramide
- DH-Ceramide -> DH-Cer-1-P (catalysed by CERK)
- DH-Ceramide => DH-SM (catalysed by (SGMS1, SGMS2); Rhea 44621)
- DH-Ceramide => DH-Glc-Cer (catalysed by UGCG)
- DH-Ceramide => DH-Gal-Cer (catalysed by UGT8)
- DH-Ceramide => Ceramide (catalysed by (DEGS1, DEGS2); Rhea 46545; EC:1.14.19.17)
- DH-SM => DH-Ceramide + NP type B (catalysed by SMPD1)
- Ceramide => Gal-Cer (catalysed by UGT8; Rhea 13094; EC:2.4.1.47)
- Ceramide => Glc-Cer (catalysed by UGCG; Rhea 12089; EC:2.4.1.80)
- Ceramide => SM (catalysed by (SGMS1, SGMS2); Rhea 18766; EC2.7.8.27)
- Ceramide => Cer-1-P (catalysed by CERK; Rhea 17930; EC:2.7.1.138)
- Ceramide => Sphingosine (catalysed by ASAH1; Rhea 20857; EC:3.5.1.23)
- Glc-Cer => Ceramide (catalysed by (GBA (GBA1), GBA2, GBA3); Rhea 13270; EC:3.2.1.45)
- SM => Ceramide + NP type B (catalysed by SMPD1; Rhea 19254; 3.1.4.12)
- Sphingosine => Sphingosine-1-phosphate (catalysed by (SPHK2, SPHK1); Rhea 35848; EC:2.7.1.91)
- Sphingosine-1-phosphate => Sphingosine (catalysed by (PLPP1, PLPP3, PLPP2); Rhea 27519)
- Sphingosine-1-phosphate => (2E)-hexadecenal + Ethanolamine-phosphate (catalysed by SGPL1; Rhea 33508; EC:4.1.2.27)
- CoA(16:0) => DH-Ceramide (catalysed by (CERS4, CERS6))
- Palmitoyl-CoA + Serine => 3-keto-sphinganine (catalysed by (SPTLC1, SPTLC2); Rhea 14762; EC:2.3.1.50)
- 3-keto-sphinganine => Sphinganine (catalysed by KDSR; Rhea 22642; EC:1.1.1.102)
- Sphinganine + ATP => Sphinganine-1-phosphate + ADP (catalysed by (SPHK2, SPHK1); Rhea 15466; EC:2.7.1.91)
- Sphinganine-1-phosphate + H₂O => Sphinganine (catalysed by (SGPP1, SGPP2); Rhea 27515; PMID 11756451)
- Sphinganine-1-phosphate => Hexadecanal + Ethanolamine-phosphate (catalysed by SGPL1; Rhea 18594; EC:4.1.2.27)
- CoA(18:0) => DH-Ceramide (catalysed by (CERS4, CERS1))
- CoA(20:0) => DH-Ceramide (catalysed by CERS4)
- CoA(22:0) => DH-Ceramide (catalysed by CERS4)
- CoA(24:0) => DH-Ceramide (catalysed by CERS2)
- CoA(24:1) => DH-Ceramide (catalysed by CERS2)
- CoA(26:0) => DH-Ceramide (catalysed by CERS3)
- CoA(26:1) => DH-Ceramide (catalysed by CERS3)

Members (27): PLPP1, CERK, SGPP1, ASAH1, SGMS1, SPHK2, SGPL1, UGCG, GBA1, SPTLC1, SPHK1, DEGS1, KDSR, SPTLC2, CERS4, CERS6, SMPD1, DEGS2, SGMS2, PLPP3, PLPP2, UGT8, CERS1, CERS2, CERS3, SGPP2, GBA2

Compounds: ATP, 3-keto-sphinganine, Palmitoyl-CoA, Serine, Hexadecanal, Ethanolamine-phosphate, H₂O, Sphingosine, Sphinganine, Sphinganine-1-phosphate, DH-Ceramide, Ceramide, Cer-1-P, DH-Cer-1-P, SM, Glc-Cer, DH-SM, DH-Glc-Cer, Gal-Cer, DH-Gal-Cer, Sphingosine-1-phosphate, (2E)-hexadecenal, CoA(16:0), CoA(18:0), CoA(20:0), CoA(22:0), CoA(24:0), CoA(24:1), CoA(26:0), CoA(26:1), ADP

Diagram labels: N-acyl chains:
Notes on components:
- Palmitoyl-CoA: aka CoA(16:0)
- PLPP2: Also known as PLPP2
- CoA(22:0): AKA "Coenzyme A, S-​docosanoate"
- CoA(24:0): AKA "Coenzyme A, S-​(tetracosanoate)​"
- CoA(24:1): AKA "Coenzyme A, S-​(15Z)​-​15-​tetracosenoate"
- CoA(26:0): AKA "Coenzyme A, S-​hexacosanoate"
Literature for components:
- 3-keto-sphinganine: PMID 12011104
- Palmitoyl-CoA: PMID 12011104
- Serine: PMID 12011104
- SPTLC1: PMID 19416851
- SPTLC2: PMID 19416851
- Sphinganine: PMID 12011104
- DH-Ceramide: PMID 12011104
- Ceramide: PMID 12011104
References:
- Dennis EA et al. . PMID 20923771
- Le Stunff H et al. (2002) Characterization of murine sphingosine-1-phosphate phosphohydrolase. J Biol Chem. PMID 11756451
- Merrill AH Jr (2002) De novo sphingolipid biosynthesis: a necessary, but dangerous, pathway. J Biol Chem. PMID 12011104
- Han G et al. (2009) Identification of small subunits of mammalian serinepalmitoyltransferase that confer distinct acyl-CoA substrate specificities. Proc Natl Acad Sci U S A. PMID 19416851